LOC104802830 targets
Tarenaya hassleriana, PlantRegMap

Product: basic leucine zipper 63-like
Method: promoter motif matches that lie in conserved elements or pass the FunTFBS conservation filter

Targets with a functional binding site (FunTFBS) (183):
LOC104810761, LOC104815647, LOC104813623, LOC104826990, LOC104800700, LOC104802618, LOC104826784, LOC104819730, LOC104813422, LOC104806776, LOC104801673, LOC104816276, TRNAS-AGA, LOC104800519, LOC104809307, LOC104807843, LOC104827442, LOC104798864, LOC104808799, LOC104808272, LOC104807883, LOC104821904, LOC104816321, LOC104806670, LOC104823349,
LOC104808046, LOC104817330, LOC104823425, LOC104818621, LOC104820301, LOC104804146, LOC104806499, LOC104809983, LOC104802565, LOC104815462, LOC104820000, LOC104825641, LOC104806453, LOC104807393, LOC104802167, LOC104817575, LOC104811816, LOC104822523, LOC104810349, LOC104800041, LOC104809546, LOC104801022, LOC104826086, LOC104813586, LOC104800664,
LOC104798856, LOC104814176, LOC104814647, LOC104818987, LOC104801514, LOC104818752, LOC104827254, LOC104799489, LOC104804797, LOC104821014, LOC104801462, LOC104808109, LOC104811772, LOC104814226, LOC104808019, LOC104815687, LOC104825007, TRNAL-CAA, LOC104802249, LOC104827687, LOC104809357, LOC104822708, LOC104824322, LOC104810068, LOC104815900,
LOC104815218, LOC104811947, LOC104825264, LOC104819410, LOC104825337, LOC104814835, LOC104824840, LOC104802306, LOC104806122, LOC104814227, LOC104815654, LOC104813861, LOC104826146, LOC104805099, LOC104804895, LOC104803839, LOC104810442, LOC104803552, LOC104824032, LOC104800108, LOC104798734, LOC104815417, LOC104803208, LOC104799475, LOC104817528,
LOC104808825, LOC104808543, LOC104799476, LOC104812327, LOC104813226, LOC104803448, LOC104801664, LOC104807591, LOC104823263, LOC104827016, LOC104803830, LOC104816320, LOC104806105, LOC104804582, LOC104822999, LOC104806464, LOC104804631, LOC104807394, LOC104805317, LOC104807518, LOC104810845, LOC104820692, LOC104809892, LOC104827018, LOC104826085,
LOC104819684, LOC104807705, LOC104823364, LOC104823709, LOC104805390, LOC104810461, LOC104808727, LOC104827188, LOC104800217, LOC104827335, LOC104799342, LOC104816223, LOC104802630, LOC104822350, LOC104802166, LOC104818976, LOC104818170, LOC104807517, LOC104808274, LOC104810443, LOC104811421, LOC104808612, TRNAY-GUA, LOC104810846, LOC104817699,
LOC104819577, LOC104809300, LOC104819098, LOC104813929, LOC104815686, LOC104805155, LOC104808070, LOC104808149, LOC104807590, LOC104827498, LOC104807574, LOC104820904, LOC104800162, LOC104811393, LOC104812329, LOC104817476, LOC104803659, LOC104813444, LOC104817600, LOC104827328, LOC104827646, LOC104810441, LOC104820870, LOC104826717, LOC104802471,
LOC104805815, LOC104811705, LOC104825144, LOC104815893, LOC104821657, LOC104825427, LOC104799189, LOC104801326

Targets with a motif in a conserved element (690):
LOC104813464, LOC104799434, LOC104825219, LOC104815487, LOC104819208, LOC104826079, LOC104810692, LOC104805680, LOC104813944, LOC104809663, LOC104821071, LOC104812813, LOC104812379, LOC104806677, LOC104814892, LOC104818046, LOC104803872, LOC104825809, LOC104810316, LOC104821871, LOC104801805, LOC104818055, LOC104811043, LOC104812681, LOC104820785,
LOC104803195, LOC104815006, LOC104824453, LOC104800024, LOC104825826, LOC104826168, LOC104820399, LOC104801365, LOC104805353, LOC104798471, LOC104801907, LOC104818832, LOC104823241, LOC104821545, LOC104799467, LOC104800244, LOC104817966, LOC104806777, LOC104823686, LOC104806420, LOC104821046, LOC104825309, LOC104820944, LOC104818041, LOC104817845,
LOC104814916, LOC104823381, LOC104822438, LOC104799907, LOC104801680, LOC104810347, LOC104799459, LOC104824306, LOC104805318, LOC104818853, LOC104805930, LOC104822909, LOC104811521, LOC104808761, LOC104821059, LOC104800682, LOC104821955, LOC104799025, LOC104823975, LOC104807279, LOC104810246, LOC104813639, LOC104820615, LOC104820232, LOC104805161,
LOC104825130, LOC104809985, LOC104803575, LOC104807092, LOC104826683, LOC104799183, LOC104818947, LOC104811415, LOC104823155, LOC104821418, LOC104810810, LOC104822450, LOC104825943, LOC104798357, LOC104801914, LOC104804108, LOC104807102, LOC104824913, LOC104806479, LOC104809231, LOC104800203, LOC104814347, LOC104811193, LOC104816337, LOC104814966,
LOC104821003, LOC104824273, LOC104803607, LOC104823974, LOC104798358, LOC104800628, LOC104819203, LOC104810856, LOC104820771, LOC104821250, LOC104819585, LOC104818464, LOC104811805, LOC104817740, LOC104823242, LOC104808897, LOC104825640, LOC104809074, LOC104800915, LOC104822891, LOC104815559, LOC104801969, LOC104804230, LOC104800745, LOC104809830,
LOC104810231, LOC104813958, LOC104819356, LOC104804372, LOC104827402, LOC104811693, LOC104807553, LOC104820048, LOC104822850, LOC104823150, LOC104824189, LOC104818593, LOC104809834, LOC104812710, LOC104820303, LOC104817024, LOC104800119, TRNAD-GUC, LOC104817622, LOC104804115, LOC104812353, LOC104801386, LOC104813462, LOC104816293, LOC104806526,
LOC104827627, LOC104800811, LOC104812075, LOC104803589, LOC104823301, LOC104805210, LOC104813629, LOC104799220, LOC104801095, LOC104808802, LOC104798497, LOC104823426, LOC104824144, LOC104816292, LOC104808850, LOC104804218, LOC104820752, LOC104820425, LOC104815983, LOC104812337, LOC104800240, LOC104826622, LOC104823756, LOC104821299, LOC104820391,
LOC104805945, LOC104827149, LOC104814031, LOC104824126, LOC104807414, LOC104802856, LOC104817468, LOC104810705, LOC104825990, LOC104820330, LOC104822326, LOC104805324, LOC104804563, LOC104824443, LOC104821146, LOC104802194, LOC104818277, LOC104802110, LOC104820331, LOC104820612, LOC104803899, LOC104818672, LOC104821558, LOC104806475, LOC104824900,
LOC104810406, LOC104820174, LOC104806849, LOC104802911, LOC104800206, LOC104809733, LOC104800747, LOC104803992, LOC104826888, LOC104819497, LOC104804972, LOC104824849, LOC104810811, LOC104799128, LOC104825626, LOC104826634, LOC104816313, LOC104811475, LOC104813748, LOC104798332, LOC104811970, LOC104804666, LOC104810372, LOC104819448, LOC104802421,
LOC104799702, LOC104809618, LOC104810771, LOC104805284, LOC104802836, LOC104802115, LOC104821219, LOC104809835, LOC104805471, LOC104803654, LOC104814963, LOC104806909, LOC104805172, LOC104811555, LOC104822703, LOC104820273, LOC104809280, LOC104808758, LOC104814929, LOC104807808, LOC104814977, LOC104819766, LOC104804365, LOC104823415, LOC104805513,
LOC104801347, LOC104805472, LOC104804221, LOC104824400, LOC104810751, LOC104808104, LOC104804654, LOC104802300, LOC104812424, LOC104798510, LOC104818734, LOC104827316, LOC104817944, LOC104824961, LOC104810820, LOC104822594, LOC104823048, LOC104815133, LOC104819019, LOC104804781, LOC104817606, LOC104804642, LOC104812956, LOC104814978, LOC104805381,
LOC104827056, LOC104822691, LOC104811203, LOC104813156, LOC104822809, LOC104801301, LOC104811879, LOC104825126, LOC104810595, LOC104820945, TRNAC-GCA, LOC104799423, LOC104803737, LOC104809355, LOC104816471, LOC104811544, LOC104820267, LOC104813689, LOC104801224, LOC104816041, LOC104812602, LOC104805983, LOC104807677, LOC104807564, LOC104803209,
LOC104814542, LOC104808053, LOC104827278, LOC104826128, LOC104822146, LOC104815408, LOC104809847, LOC104801384, LOC104804549, LOC104802858, LOC104814103, LOC104801615, LOC104799224, LOC104816131, LOC104803342, LOC104816015, LOC104825001, LOC104821950, LOC104807274, LOC104817856, LOC104816165, LOC104806579, LOC104810873, LOC104822753, LOC104812683,
LOC104810871, LOC104804176, LOC104806577, LOC104807597, LOC104799465, LOC104813578, LOC104807280, LOC104824865, LOC104816840, LOC104816581, LOC104805550, LOC104807060, LOC104815563, LOC104814950, LOC104804031, LOC104817268, LOC104819548, LOC104815484, LOC104814589, LOC104802395, LOC104825514, LOC104820428, LOC104814118, LOC104806678, LOC104810303,
LOC104801398, LOC104800114, LOC104812090, LOC104806625, LOC104816575, LOC104818258, LOC104817051, LOC104826435, LOC104814914, LOC104815168, LOC104822460, LOC104812855, LOC104811545, LOC104807483, LOC104821925, LOC104816649, LOC104808123, TRNAF-GAA, LOC104811907, LOC104826984, LOC104804030, LOC104816515, LOC104807840, LOC104810798, LOC104818040,
TRNAE-CUC, LOC104816182, LOC104818043, LOC104826765, LOC104802305, LOC104817334, LOC104814132, LOC104816651, LOC104798966, LOC104815576, LOC104802109, LOC104810527, LOC104798356, LOC104801163, LOC104826342, LOC104807296, LOC104804109, LOC104823012, LOC104816449, LOC104805656, LOC104799003, LOC104809736, LOC104801385, LOC104806547, LOC104821932,
LOC104824522, LOC104798393, LOC104825141, LOC104813465, LOC104811804, LOC104813511, LOC104811882, LOC104805692, LOC104826581, LOC104801222, LOC104824187, LOC104819431, LOC104802431, LOC104800262, LOC104808697, LOC104801793, LOC104819993, LOC104814862, LOC104821561, LOC104808227, LOC104816038, LOC104802497, LOC104824134, LOC104807324, LOC104819845,
LOC104802063, LOC104800727, LOC104798583, LOC104801001, LOC104812595, LOC104807835, LOC104825019, LOC104814219, LOC104820400, LOC104813463, LOC104807628, LOC104806810, LOC104803203, LOC104818594, LOC104826725, LOC104827249, LOC104815238, LOC104802910, LOC104822111, LOC104802930, LOC104802062, LOC104824243, LOC104814318, LOC104810209, LOC104807950,
LOC104807061, LOC104816426, LOC104805648, LOC104801608, LOC104799116, LOC104823125, LOC104827524, LOC104804119, LOC104825105, LOC104820097, LOC104826006, LOC104808344, LOC104814099, LOC104827354, LOC104815958, LOC104807746, LOC104813890, LOC104810374, LOC104799044, LOC104801159, LOC104820123, LOC104807416, LOC104820153, LOC104818289, LOC104826302,
LOC104811541, LOC104807566, LOC104816943, LOC104799192, LOC104802161, TRNAG-CCC, LOC104807357, LOC104805233, LOC104802182, LOC104807921, LOC104816623, LOC104823842, LOC104821988, LOC104804335, LOC104821626, LOC104820062, LOC104801740, LOC104810753, LOC104824451, LOC104817253, LOC104815621, LOC104802086, LOC104803979, LOC104808525, LOC104812582,
LOC104813294, LOC104824455, LOC104811438, LOC104815005, LOC104820803, LOC104817513, LOC104802396, LOC104806272, LOC104826031, LOC104820354, LOC104800757, LOC104803609, LOC104800942, LOC104811941, LOC104817326, LOC104812081, LOC104813210, LOC104809006, LOC104804869, LOC104798717, LOC104815979, LOC104811795, LOC104820911, LOC104802098, LOC104819315,
LOC104813624, LOC104803983, LOC104810707, LOC104812642, LOC104824570, LOC104815949, LOC104805483, LOC104822628, LOC104807091, LOC104819280, LOC104826896, LOC104826343, LOC104824425, LOC104803395, LOC104821792, LOC104818253, LOC104821954, TRNAI-AAU, LOC104822288, LOC104826254, LOC104810109, LOC104800752, LOC104814858, LOC104819200, LOC104817403,
LOC104811220, LOC104809319, LOC104807701, LOC104800669, LOC104810007, LOC104805090, LOC104822767, LOC104808958, LOC104816410, LOC104819748, LOC104809551, LOC104804161, LOC104820668, LOC104827251, LOC104809998, LOC104805193, LOC104814157, LOC104813691, LOC104824838, LOC104824463, LOC104813773, LOC104820299, LOC104817607, LOC104805379, LOC104814654,
LOC104805291, LOC104826923, LOC104800947, LOC104810459, LOC104808487, LOC104820274, LOC104825129, LOC104810131, LOC104809924, LOC104816473, LOC104799961, LOC104800744, LOC104812614, LOC104807563, LOC104815978, LOC104800209, LOC104824825, LOC104826094, LOC104810797, LOC104824291, LOC104800997, LOC104802071, LOC104820684, LOC104826316, LOC104815666,
LOC104808251, LOC104822051, LOC104809652, LOC104820522, LOC104798984, LOC104824550, LOC104802042, LOC104814475, LOC104799805, LOC104817442, LOC104803554, LOC104808851, LOC104812762, LOC104800813, LOC104823210, LOC104823892, LOC104802725, LOC104806549, LOC104811706, LOC104810089, LOC104818361, LOC104803956, LOC104800652, LOC104816036, LOC104799420,
LOC104810102, LOC104826143, LOC104807547, LOC104805557, LOC104806768, LOC104813771, LOC104815957, LOC104826141, LOC104799920, LOC104805462, LOC104814077, LOC104815497, LOC104813726, LOC104803991, LOC104825930, LOC104826769, LOC104822816, LOC104816603, LOC104814838, LOC104811178, LOC104826903, LOC104810072, LOC104822695, LOC104827228, LOC104805331,
LOC104820298, LOC104803319, LOC104805867, LOC104819554, LOC104801178, LOC104817870, LOC104817398, LOC104813834, LOC104824800, LOC104826480, LOC104805341, LOC104815771, LOC104801113, LOC104806356, LOC104809587, LOC104816333, LOC104811481, LOC104806920, LOC104823032, LOC104807862, LOC104813750, LOC104820815, LOC104806271, LOC104822271, LOC104799042,
LOC104819749, LOC104800580, LOC104802849, LOC104811982, LOC104816518, LOC104802254, LOC104819475, LOC104814972, LOC104824487, LOC104819322, LOC104806752, LOC104825579, LOC104823993, LOC104803957, LOC104812575
